Organism: Cupriavidus nantongensis. Proteins placed by automatic annotation (unreviewed entries).

Member: preQ1 synthase (EC 1.7.1.13). Genes: queF (A2G96_03240, A0A142JFH3)
  7-aminomethyl-7-carbaguanine + 2 NADP(+) = 7-cyano-7-carbaguanine + 2 NADPH + 3 H(+) [RHEA:13409]
Member: tRNA-guanosine(34) preQ1 transglycosylase (EC 2.4.2.29). Genes: tgt (A2G96_19425, A0A142JNT8)
  7-aminomethyl-7-carbaguanine + guanosine(34) in tRNA = 7-aminomethyl-7-carbaguanosine(34) in tRNA + guanine [RHEA:24104]
Member: S-adenosylmethionine:tRNA ribosyltransferase-isomerase (EC 2.4.99.17). Genes: queA (A2G96_19420, A0A142JQN0)
  7-aminomethyl-7-carbaguanosine(34) in tRNA + S-adenosyl-L-methionine = epoxyqueuosine(34) in tRNA + adenine + L-methionine + 2 H(+) [RHEA:32155]
Member: epoxyqueuosine reductase (EC 1.17.99.6). Genes: queG (A2G96_04130, A0A142JFY3)
  epoxyqueuosine(34) in tRNA + AH2 = queuosine(34) in tRNA + A + H2O [RHEA:32159]

Pathway: tRNA-queuosine biosynthesis (trna modification) in Cupriavidus nantongensis.
